Organism: Exiguobacterium oxidotolerans. Proteins placed by automatic annotation (unreviewed entries).

Sub-pathway: 1,4-dihydroxy-2-naphthoate from chorismate
Step 2 of 7: 2-succinyl-5-enolpyruvyl-6-hydroxy-3-cyclohexene-1-carboxylic-acid synthase (EC 2.2.1.9). Genes: menD (EXIGUO9Y_110097, A0A653I3E9)
  isochorismate + 2-oxoglutarate + H(+) = 5-enolpyruvoyl-6-hydroxy-2-succinyl-cyclohex-3-ene-1-carboxylate + CO2 [RHEA:25593]
Step 3 of 7: 2-succinyl-6-hydroxy-2,4-cyclohexadiene-1-carboxylate synthase (EC 4.2.99.20). Genes: menH (EXIGUO9Y_110098, A0A653I2X0)
  5-enolpyruvoyl-6-hydroxy-2-succinyl-cyclohex-3-ene-1-carboxylate = (1R,6R)-6-hydroxy-2-succinyl-cyclohexa-2,4-diene-1-carboxylate + pyruvate [RHEA:25597]
Step 5 of 7: o-succinylbenzoate--CoA ligase (EC 6.2.1.26). Genes: menE (EXIGUO9Y_110100, A0A653I2X2)
  2-succinylbenzoate + ATP + CoA = 2-succinylbenzoyl-CoA + AMP + diphosphate [RHEA:17009]
Step 6 of 7: 1,4-dihydroxy-2-naphthoyl-CoA synthase (EC 4.1.3.36). Genes: menB (EXIGUO9Y_110099, A0A653I2Z2)
  2-succinylbenzoyl-CoA + H(+) = 1,4-dihydroxy-2-naphthoyl-CoA + H2O [RHEA:26562]

Not placed at a step:
Other members. Genes: menC (EXIGUO9Y_110101, A0A653I2X5)

Pathway: 1,4-dihydroxy-2-naphthoate biosynthesis (quinol/quinone metabolism) in Exiguobacterium oxidotolerans.
